One subsystem of Path2Models BMID000000140898, a genome-scale metabolic model of Anabaena variabilis (strain ATCC 29413 / PCC 7937): 15 reactions and 35 genes.
The model assigns no subsystems; reactions are grouped by the KEGG pathway of their KEGG reaction, so a group may be only a fragment of its pathway. Arrows are two-way because the pipeline did not curate directions.

- D-fructofuranose 1,6-bisphosphate(4-) <=> D-glyceraldehyde 3-phosphate + glycerone phosphate in the intracellular. D-fructose-1,6-bisphosphate D-glyceraldehyde-3-phosphate-lyase (glycerone-phosphate-forming) (EC 4.1.2.13), encoded by Ava_1590 or Ava_2492 or MetaCyc_GCY3_1607_MONOMER or MetaCyc_GCY3_2520_MONOMER.
- glycerone phosphate <=> D-glyceraldehyde 3-phosphate in the intracellular. D-glyceraldehyde-3-phosphate aldose-ketose-isomerase (EC 5.3.1.1), encoded by Ava_3290 or MetaCyc_GCY3_3334_MONOMER.
- D-glyceraldehyde + glycerone phosphate <=> D-fructofuranose 1-phosphate(2-) in the intracellular. D-Fructose 1-phosphate D-glyceraldehyde-3-phosphate-lyase (EC 4.1.2.13), encoded by Ava_1590 or Ava_2492 or MetaCyc_GCY3_1607_MONOMER or MetaCyc_GCY3_2520_MONOMER.
- H(+) + D-fructofuranose 1,6-bisphosphate(4-) + ADP <=> ATP + beta-D-fructofuranose 6-phosphate(2-) in the intracellular. ATP:D-fructose-6-phosphate 1-phosphotransferase (EC 2.7.1.11), encoded by Ava_3044 or Ava_1680 or Ava_3697 or MetaCyc_GCY3_3081_MONOMER.
- H2O + D-fructofuranose 1,6-bisphosphate(4-) <=> beta-D-fructofuranose 6-phosphate(2-) + phosphate in the intracellular. D-Fructose-1,6-bisphosphate 1-phosphohydrolase (EC 3.1.3.11), encoded by Ava_1680 or Ava_3697 or Ava_3044 or MetaCyc_GCY3_1697_MONOMER or MetaCyc_GCY3_3743_MONOMER.
- H(+) + ADP + beta-D-fructofuranose 6-phosphate(2-) <=> beta-D-fructofuranose + ATP in the intracellular. ATP:D-fructose 6-phosphotransferase (EC 2.7.1.1, 2.7.1.4), encoded by Ava_2919 or MetaCyc_GCY3_2955_MONOMER.
- H(+) + NADH(2-) + beta-D-fructofuranose <=> D-glucitol + NAD(+) in the intracellular. D-Glucitol:NAD+ 2-oxidoreductase (EC 1.1.1.12, 1.1.1.14, 1.1.1.15, 1.1.1.9), encoded by Ava_0154 or Ava_1615 or Ava_2347.
- beta-D-fructofuranose 6-phosphate(2-) <=> D-mannopyranose 6-phosphate(2-) in the intracellular. D-mannose-6-phosphate aldose-ketose-isomerase (EC 5.3.1.8), encoded by Ava_1292 or Ava_1405 or MetaCyc_GCY3_1306_MONOMER or MetaCyc_GCY3_1419_MONOMER.
- alpha-D-mannose 1-phosphate(2-) <=> D-mannopyranose 6-phosphate(2-) in the intracellular. D-mannose 6-phosphate 1,6-phosphomutase (EC 5.4.2.8), encoded by Ava_0182 or MetaCyc_GCY3_1755_MONOMER or MetaCyc_GCY3_2395_MONOMER.
- H(+) + D-fructofuranose 1,6-bisphosphate(4-) + phosphate <=> diphosphate(3-) + beta-D-fructofuranose 6-phosphate(2-) in the intracellular. diphosphate:D-fructose-6-phosphate 1-phosphotransferase (EC 2.7.1.90), encoded by Ava_1680 or Ava_3044 or Ava_3697.
- H(+) + GTP + alpha-D-mannose 1-phosphate(2-) <=> diphosphate(3-) + GDP-alpha-D-mannose in the intracellular. GTP:alpha-D-mannose-1-phosphate guanylyltransferase (EC 2.7.7.13), encoded by Ava_0182 or Ava_2680 or Ava_3422 or MetaCyc_GCY3_182_MONOMER or MetaCyc_GCY3_3468_MONOMER.
- H2O + GDP-4-dehydro-6-deoxy-alpha-D-mannose(2-) <=> GDP-alpha-D-mannose in the intracellular. GDP-mannose 4,6-hydro-lyase (GDP-4-dehydro-6-deoxy-D-mannose-forming) (EC 4.2.1.47), encoded by Ava_2097 or Ava_3444 or MetaCyc_GCY3_2120_MONOMER or MetaCyc_GCY3_3490_MONOMER.
- H(+) + GDP-alpha-D-mannose + phosphate <=> H(+) + GDP(2-) + alpha-D-mannose 1-phosphate(2-) in the intracellular. GDP:D-mannose-1-phosphate guanylyltransferase (EC 2.7.7.22), encoded by Ava_0182 or Ava_2680 or Ava_3422 or MetaCyc_GCY3_2713_MONOMER.
- H(+) + GDP-4-dehydro-6-deoxy-alpha-D-mannose(2-) + NADPH <=> GDP-beta-L-fucose(2-) + NADP(+) in the intracellular. GDP-L-fucose:NADP+ 4-oxidoreductase (3,5-epimerizing) (EC 1.1.1.271), encoded by Ava_2096 or MetaCyc_GCY3_2119_MONOMER.
- L-rhamnofuranose <=> L-rhamnopyranose in the intracellular. R02438, no gene assigned.

Subsystem: Fructose and mannose metabolism